Organism: Gordonia araii NBRC 100433. Proteins placed by automatic annotation (unreviewed entries).

Sub-pathway: L-serine from 3-phospho-D-glycerate
Step 1 of 3: phosphoglycerate dehydrogenase (EC 1.1.1.95); 2-oxoglutarate reductase (EC 1.1.1.399). Genes: serA (GOARA_061_01440, G7H4C9)
  (2R)-3-phosphoglycerate + NAD(+) = 3-phosphooxypyruvate + NADH + H(+) [RHEA:12641]
  (R)-2-hydroxyglutarate + NAD(+) = 2-oxoglutarate + NADH + H(+) [RHEA:49612]
Step 2 of 3: phosphoserine transaminase (EC 2.6.1.52). Genes: serC (GOARA_056_01190, G7H3E6)
  O-phospho-L-serine + 2-oxoglutarate = 3-phosphooxypyruvate + L-glutamate [RHEA:14329]
  4-(phosphooxy)-L-threonine + 2-oxoglutarate = (R)-3-hydroxy-2-oxo-4-phosphooxybutanoate + L-glutamate [RHEA:16573]
Step 3 of 3: phosphoserine phosphatase (EC 3.1.3.3). Genes: serB (GOARA_061_00970, G7H483)
  O-phospho-D-serine + H2O = D-serine + phosphate [RHEA:24873]
  O-phospho-L-serine + H2O = L-serine + phosphate [RHEA:21208]

Pathway: L-serine biosynthesis (amino-acid biosynthesis) in Gordonia araii NBRC 100433.
